Maturation

Organism: Cucumis sativus
Source: Plant Reactome R-CSA-9675782

Inferred computationally, by protein orthology, from the curated rice pathway; names of forms and residue numbers follow that pathway's proteins.

Part of: Synthesis of DNA

Steps (the source gives no order; links and order are inferred where one step's product is used by another):

1. Recruitment of DNA2 endonuclease
Processive complex:Okazaki fragment:Flap:RPA heterotrimer + LOC101220726 => Processive complex:Okazaki fragment:Flap:RPA heterotrimer:DNA2
Takes place in: nucleoplasm
Where:
  Processive complex:Okazaki fragment:Flap:RPA heterotrimer = complex of Processive complex:Okazaki fragment:Flap, RPA-C
  Processive complex:Okazaki fragment:Flap = complex of Processive complex:Okazaki fragment, Flap
  Processive complex:Okazaki fragment = complex of Processive complex, Okazaki fragment
  Processive complex = complex of DNA polymerase delta tetramer, RNA primer:DNA primer:origin duplex:PCNA homotrimer
  DNA polymerase delta tetramer = complex of Csa_6G476130, LOC101221438, LOC101202933, Ghost homologue of POLD4
  RNA primer:DNA primer:origin duplex:PCNA homotrimer = complex of RNA primer:origin duplex:DNA primer, PCNA homotrimer
  RNA primer:origin duplex:DNA primer = complex of DNA primer, RNA primer:origin duplex:DNA polymerase alpha:primase complex
  RNA primer:origin duplex:DNA polymerase alpha:primase complex = complex of RNA primer, origin of replication, DNA polymerase alpha:primase
  DNA polymerase alpha:primase = complex of LOC101211201, Csa_1G039840, LOC101217274, Ghost homologue of POLA4
  PCNA homotrimer = complex of 3 LOC101213310
  RPA-C = complex of Homologues of RPA3, Ghost homologue of RPA1C, Ghost homologue of RPA2C
  Homologues of RPA3 = any of Csa_3G777000, LOC101205315
  Processive complex:Okazaki fragment:Flap:RPA heterotrimer:DNA2 = complex of Processive complex:Okazaki fragment:Flap:RPA heterotrimer, LOC101220726
Leads to: step 2

2. Removal of RNA primer and dissociation of RPA and DNA2
Processive complex:Okazaki fragment:Flap:RPA heterotrimer:DNA2 => Processive complex:Okazaki fragment:Remaining flap + RPA-C + LOC101220726 + AMP + CMP + GMP + UMP
Takes place in: nucleoplasm
Where:
  Processive complex:Okazaki fragment:Remaining flap = complex of Okazaki fragment, Remaining Flap, origin of replication, PCNA homotrimer, DNA polymerase delta tetramer
  CMP = cytidine 5'-monophosphate(2-)
  GMP = guanosine 5'-monophosphate(2-)
  UMP = uridine 5'-monophosphate(2-)
Leads to: step 1, step 3

3. Removal of remaining Flap
Processive complex:Okazaki fragment:Remaining flap => Processive complex:nicked DNA from adjacent Okazaki fragments
Takes place in: nucleoplasm
Catalysed by: Csa_1G561390, 5'-flap endonuclease activity
Where:
  Processive complex:nicked DNA from adjacent Okazaki fragments = complex of origin of replication, PCNA homotrimer, DNA polymerase delta tetramer, Okazaki fragment minus Flap

4. Joining of adjacent Okazaki fragments
Okazaki fragment => ligated okazaki fragment
Takes place in: nucleoplasm
Catalysed by: LOC101213447, DNA ligase activity (EC 6.5.1)

Participating genes (12): Csa_1G039840, Csa_1G561390, Csa_3G777000, Csa_6G476130, LOC101202933, LOC101205315, LOC101211201, LOC101213310, LOC101213447, LOC101217274, LOC101220726, LOC101221438